One subsystem of 2815358.3 (emmamglass/ProbioticsAndWomensHealth), a genome-scale metabolic model of Leclercia pneumoniae: 3 reactions and 4 genes.
The model file names no subsystems; reactions are grouped by the subsystem or pathway that their identifiers have in BiGG, VMH, KEGG or MetaCyc, so a group may be only a fragment of its pathway.
The model names genes by KEGG entries, such as eec:EcWSU1_00798. These are probably homologs, not this organism's own genes.

reaction | equation | compartment | EC | gene rule | PMID
Lysine Decarboxylase | L-Lysine + H+ => CO2 + Cadaverine | cytosol | 4.1.1.18 | eec:EcWSU1_00798 | -
glutarate-semialdehyde:NAD+ oxidoreductase | 5-Oxopentanoate + H2O + NAD <=> Glutarate + NADH + 2 H+ | cytosol | 1.2.1.20 | lei:C2U54_07815 or lew:DAI21_06990 | -
L-Lysine 2,3-aminomutase | L-Lysine <=> L-beta-Lysine | cytosol | 5.4.3.2 | tgr:Tgr7_1231 | -

Subsystem: Lysine degradation